Serine biosynthesis in Oceanispirochaeta crateris K2

Genome GCF_008329965.1 (Spirochaetota); 4 of 4 orthologous groups present.

- SerA, Phosphoglycerate dehydrogenase (COG0111; EC 1.1.1.95): EXM22_RS02370 (WP_149484975.1, 395 aa), EXM22_RS09025 (WP_149486202.1, 339 aa), EXM22_RS14940 (WP_149487285.1, 390 aa), EXM22_RS16175 (WP_149487515.1, 326 aa), EXM22_RS16345 (WP_149487549.1, 321 aa)
- SerC, Phosphoserine aminotransferase (COG1932; EC 2.6.1.52): EXM22_RS04920 (WP_149485443.1, 361 aa)
- SerB, Phosphoserine phosphatase (COG0560; EC 3.1.3.3): EXM22_RS03120 (WP_149485108.1, 226 aa), EXM22_RS15465 (WP_149487382.1, 201 aa)
- GlyA, Glycine/serine hydroxymethyltransferase (COG0112; EC 2.1.2.1): EXM22_RS08475 (WP_149486097.1, 428 aa)
